# Cytoskeleton organisation > microfilament network > actin-membrane compartment interaction > NET-type actin-membrane nexus protein families > actin-binding protein (NET3)

Organism: Oryza brachyantha
Source: MapMan bin assignment (PLAZA 5.0)

Genes assigned to this bin (1):
- LOC102699797 (protein NETWORKED 3A-like)

Identifier: 20.2.5.1.3
Parent bin: Cytoskeleton organisation > microfilament network > actin-membrane compartment interaction > NET-type actin-membrane nexus protein families
